Solute transport > carrier-mediated transport > MFS superfamily > organic anion transporter (OATP)
Setaria viridis, MapMan bin assignment (PLAZA 5.0)

Identifier: 24.2.2.12
Parent bin: Solute transport > carrier-mediated transport > MFS superfamily

Genes assigned to this bin (1):
- LOC117863776 (probable sphingolipid transporter spinster homolog 2)
